Organism: Salvia bowleyana
Source: MapMan bin assignment (PLAZA 5.0)

Genes assigned to this bin (1):
- SalBow5G4312

MapMan bin: Protein biosynthesis > translation initiation > Pre-Initiation Complex (PIC) module > eIF3 mRNA-to-PIC binding complex > component eIF3b
Identifier: 17.4.1.3.2
Parent bin: Protein biosynthesis > translation initiation > Pre-Initiation Complex (PIC) module > eIF3 mRNA-to-PIC binding complex
